EMBL GEMs Albimonas pacifica CGMCC 1 11030, a genome-scale metabolic model of Albimonas pacifica CGMCC 1 11030: subsystems with one or two reactions
The model file names no subsystems; reactions are grouped by the subsystem or pathway that their identifiers have in BiGG, VMH, KEGG or MetaCyc, so a group may be only a fragment of its pathway.

Benzoate degradation
1. 3-oxoadipyl-CoA thiolase, EC 2.3.1.174
   Coenzyme A + 3-Oxoadipyl-CoA -> Acetyl-CoA + Succinyl-CoA  (cytosol)
   Genes: WP_092857129.1 or WP_092857405.1 or WP_092859103.1 or WP_092859616.1

Carbohydrate Metabolism
1. Acetolactate decarboxylase, EC 4.1.1.5
   (S)-2-Acetolactate + H+ -> CO2 + R Acetoin  (cytosol)

Nucleotide Metabolism
1. Adenylate kinase (Inorganic triphosphate), EC 2.7.4.3
   AMP + Inorganic triphosphate <-> ADP + Diphosphate  (cytosol)
   Genes: WP_092865502.1
2. CTP synthase  NH3, EC 6.3.4.2
   ATP + Ammonium + UTP -> ADP + CTP + 2 H+ + Phosphate  (cytosol)
   Genes: WP_092859201.1

IMP Biosynthesis
1. Phosphoribosylaminoimidazole carboxylase, EC 4.1.1.21
   5-amino-1-(5-phospho-D-ribosyl)imidazole + CO2 <-> 5-amino-1-(5-phospho-D-ribosyl)imidazole-4-carboxylate + H+  (cytosol)
   Genes: WP_092859365.1 and WP_092859823.1

Stickland Reaction
1. D-alanine transaminase, EC 2.6.1.21
   2-Oxoglutarate + D-Alanine <-> D-Glutamate + Pyruvate  (cytosol)
   Genes: WP_092860274.1

Redox Metabolism
1. Aldehyde dehydrogenase  formaldehyde  NAD, EC 1.2.1.46
   Formaldehyde + H2O + Nicotinamide adenine dinucleotide -> Formate + 2 H+ + Nicotinamide adenine dinucleotide - reduced  (cytosol)
   Genes: WP_092858124.1 or WP_092861393.1 or WP_092862707.1

Ubiquinone Biosynthesis
1. S-adenosylmethione:2-demthylmenaquinone methyltransferase (menaquinone 8)
   2-Demethylmenaquinone 8 + S-Adenosyl-L-methionine + H+ -> S-Adenosyl-L-homocysteine + Menaquinol 8  (cytosol)
   Genes: WP_092857331.1

Glycine, serine and threonine metabolism
1. Betaine-aldehyde dehydrogenase, EC 1.2.1.8
   Betaine aldehyde + H2O + Nicotinamide adenine dinucleotide -> Glycine betaine + 2 H+ + Nicotinamide adenine dinucleotide - reduced  (cytosol)
   Genes: WP_092858944.1 or WP_092862271.1 or WP_092862707.1
2. Glycine-cleavage complex, EC 1.4.4.2
   Glycine + H+ + Lipoylprotein -> CO2 + S Aminomethyldihydrolipoylprotein  (cytosol)

Alternate Carbon and Nitrogen source, Amines and Polyamines Metabolism
1. Betaine-aldehyde dehydrogenase, EC 1.2.1.8
   Betaine aldehyde + H2O + Nicotinamide adenine dinucleotide phosphate -> Glycine betaine + 2 H+ + Nicotinamide adenine dinucleotide phosphate - reduced  (cytosol)
   Genes: WP_092862271.1 or WP_092862707.1
2. CHOLINE-SULFATASE-RXN, EC 3.1.6.6
   H2O + Choline sulfate -> Choline + H+ + Sulfate  (cytosol)
   Genes: WP_092862020.1

Glycerolipid Synthesis
1. CDAPPA HP, EC 3.6.1.26
   H2O + CDP-Diacylglycerol Hp specific -> CMP + 2 H+ + Phosphatidic acid Hp specific  (cytosol)
2. DASYN HP, EC 2.7.7.41
   CTP + H+ + Phosphatidic acid Hp specific <-> Diphosphate + CDP-Diacylglycerol Hp specific  (cytosol)
   Genes: WP_092862888.1

Cellulose Metabolism
1. Cellobiose phosphorylase, EC 2.4.1.20
   Phosphate + Cellobiose <-> D-Glucose 1-phosphate + D-Glucose  (cytosol)

Transport, ABC system
1. Choline sulfate ABC transporter
   ATP [cytosol] + H2O [cytosol] + Choline sulfate [periplasm] -> ADP [cytosol] + H+ [cytosol] + Phosphate [cytosol] + Choline sulfate [cytosol]
   Genes: WP_092862024.1 and WP_092864200.1
2. Urea transport via ABC system (periplasm)
   ATP [cytosol] + H2O [cytosol] + Urea [periplasm] -> ADP [cytosol] + H+ [cytosol] + Phosphate [cytosol] + Urea [cytosol]
   Genes: WP_092858491.1 and WP_092863785.1 and WP_092863788.1 and WP_092863791.1 and WP_092863797.1

Fatty Acid Metabolism
1. FAS200
   3 H+ + Malonyl-CoA + 2 Nicotinamide adenine dinucleotide phosphate - reduced + Octadecanoate (n-C18:0) -> CO2 + Coenzyme A + H2O + 2 Nicotinamide adenine dinucleotide phosphate + Arachidic acid  (cytosol)
2. PLIPA1E160, EC 3.1.1.32
   H2O + Phosphatidylethanolamine (dihexadecanoyl, n-C16:0) -> 2-Acyl-sn-glycero-3-phosphoethanolamine (n-C16:0) + H+ + Hexadecanoate (n-C16:0)  (cytosol)

Methane metabolism
1. Formate dehydrogenase, EC 1.2.1.2
   Formate + Nicotinamide adenine dinucleotide -> CO2 + Nicotinamide adenine dinucleotide - reduced  (cytosol)
   Genes: WP_092864855.1 and WP_092864858.1 and WP_092864861.1 and WP_092864867.1

Wood Ljungadhl Pathway
1. Formate Dehydrogenase(Ferredoxin dependent)
   CO2 + H+ + Ferredoxin (reduced form 4:2) -> Formate + Ferredoxin (oxidized form 4:2)  (cytosol)
   Genes: WP_092863874.1

Phosphate and sulfur
1. FMN dependent monooxygenase  hexanesulfonate
   O2 + Flavin mononucleotide reduced + Hexanesulfonate -> FMN + H+ + H2O + Sulfite + Hexanal  (cytosol)
2. FMN dependent monooxygenase  taurine
   O2 + Taurine + Flavin mononucleotide reduced -> FMN + H+ + H2O + Sulfite + Aminoacetaldehyde  (cytosol)

Membrane bioenergetics
1. FMN reductase  NADPH dependent
   FMN + H+ + Nicotinamide adenine dinucleotide phosphate - reduced -> Nicotinamide adenine dinucleotide phosphate + Flavin mononucleotide reduced  (cytosol)
   Genes: WP_092856997.1

Putative Transporters
1. D-galactarte transport via proton symport, reversible
   D-Galactarate [extracellular space] + H+ [extracellular space] <-> D-Galactarate [cytosol] + H+ [cytosol]
2. 3-phenylpropionate transport via proton symport, reversible
   H+ [extracellular space] + Phenylpropanoate [extracellular space] <-> H+ [cytosol] + Phenylpropanoate [cytosol]
   Genes: WP_092859334.1

One carbon pool by folate
1. Glycine cleavage complex, EC 2.1.2.10
   5,6,7,8-Tetrahydrofolate + S Aminomethyldihydrolipoylprotein -> 5,10-Methylenetetrahydrofolate + Ammonium + Dihydrolipolprotein  (cytosol)
   Genes: WP_092859587.1

Galactose metabolism
1. Beta-glucuronidase (tryptophanyl)
   H2O + Tryptophanyl-beta-D-glucuronide -> D-Glucuronate + H+ + L-Tryptophan  (cytosol)
2. Glucuronosyltransferase (tryptophanyl)
   L-Tryptophan + UDP-D-glucuronate <-> UDP + Tryptophanyl-beta-D-glucuronide  (cytosol)

Glyoxylate Metabolism
1. Glycolate dehydrogenase (NAD), EC 1.1.1.79
   Glyoxylate + H+ + Nicotinamide adenine dinucleotide - reduced -> Glycolate + Nicotinamide adenine dinucleotide  (cytosol)
   Genes: WP_092856904.1 or WP_092865236.1
2. Glycolate dehydrogenase (NADP), EC 1.1.1.79
   Glyoxylate + H+ + Nicotinamide adenine dinucleotide phosphate - reduced -> Glycolate + Nicotinamide adenine dinucleotide phosphate  (cytosol)
   Genes: WP_092856904.1 or WP_092865236.1

Energy Metabolism
1. Hydrogenase (menaquinone8: 2 protons)
   2 H+ [cytosol] + H2 [cytosol] + Menaquinone 8 [cytosol] -> Menaquinol 8 [cytosol] + 2 H+ [extracellular space]
   Genes: WP_092860902.1 and WP_092860904.1 and WP_092860908.1

Starch and sucrose metabolism
1. Alpha glucosidase, EC 3.2.1.20
   H2O + Maltose -> 2 D-Glucose  (cytosol)
   Genes: WP_092865142.1

Inositol phosphate metabolism
1. Myo Inositol 1 phosphate synthase, EC 5.5.1.4
   D-Glucose 6-phosphate -> 1D-myo-Inositol 1-phosphate  (cytosol)
   Genes: WP_092859317.1 or WP_092860514.1

1 2 Propanediol Catabolism
1. Methylmalonate-semialdehyde dehydrogenase (propanol), EC 1.2.1.87
   Coenzyme A + Nicotinamide adenine dinucleotide + Propanal <-> H+ + Nicotinamide adenine dinucleotide - reduced + Propanoyl-CoA  (cytosol)
   Genes: WP_092859708.1

Inositol Metabolism
1. Methylmalonate-semialdehyde dehydrogenase (malonic semialdehyde), EC 1.2.1.27
   Coenzyme A + Malonate semialdehyde + Nicotinamide adenine dinucleotide -> Acetyl-CoA + CO2 + Nicotinamide adenine dinucleotide - reduced  (cytosol)
   Genes: WP_092859708.1

Other
1. Ammomnium proton dissociation
   H+ + Ammonia <-> Ammonium  (cytosol)
   Genes: none (spontaneous)

Biomass and maintenance functions
1. Nucleoside-triphosphatase (ATP), EC 3.6.4.9
   ATP + H2O -> ADP + H+ + Phosphate  (cytosol)
   Genes: WP_092857558.1 or WP_092858948.1
2. ATP maintenance requirement, EC 3.6.1.15, 3.6.1.3, 3.6.1.5
   ATP + H2O -> ADP + H+ + Phosphate  (cytosol)
   Genes: none (spontaneous)

Photorespiration/Glyoxylate Degredation
1. Oxalate decarboxylase, EC 4.1.1.2
   H+ + Oxalate -> CO2 + Formate  (cytosol)
   Genes: WP_092862475.1

Folate biosynthesis
1. PABB, EC 2.6.1.85
   Chorismate + Ammonium -> 4-amino-4-deoxychorismate + H2O  (cytosol)

Respiration
1. Polyphosphate kinase
   ATP + Diphosphate -> ADP + Inorganic triphosphate  (cytosol)
   Genes: WP_092860330.1 or WP_092860672.1
2. Polyphosphate kinase
   ATP + Phosphate -> ADP + Diphosphate  (cytosol)
   Genes: WP_092860330.1

Vitamin B6 metabolism
1. Pyridoxine oxidase, EC 1.4.3.5
   O2 + Pyridoxine -> Hydrogen peroxide + Pyridoxal  (cytosol)
   Genes: WP_092859314.1

Alternate Carbon source
1. Raffinose hydrolase, EC 3.2.1.26
   H2O + Raffinose -> D-Fructose + Melibiose  (periplasm)

Pentose and glucuronate interconversions
1. Ribitol transport in via proton symporter
   H+ [extracellular space] + Ribitol [extracellular space] -> H+ [cytosol] + Ribitol [cytosol]
2. Ribitol dehydrogenase, EC 1.1.1.56
   Nicotinamide adenine dinucleotide + Ribitol <-> H+ + Nicotinamide adenine dinucleotide - reduced + D-Ribulose  (cytosol)
   Genes: WP_092861266.1

Secondary transporters
1. D sorbitol transport in via proton symport
   H+ [extracellular space] + D-Sorbitol [extracellular space] -> H+ [cytosol] + D-Sorbitol [cytosol]

Cofactor Metabolism
1. SHCHF2
   Fe2+ + Sirohydrochlorin 2 -> 2 H+ + Siroheme  (cytosol)
   Genes: WP_092859577.1

Glycogen and sucrose metabolism
1. Sucrose-phosphate phosphatase, EC 3.1.3.24
   H2O + Sucrose 6-phosphate -> Phosphate + Sucrose  (cytosol)
   Genes: WP_092860364.1

Alanine, aspartate and glutamate metabolism
1. Serine-pyruvate aminotransferase, EC 2.6.1.51
   Pyruvate + L-Serine <-> L-Alanine + Hydroxypyruvate  (cytosol)
   Genes: WP_092860614.1

Oxidoreduction of electron transfer metabolites
1. Succinyl-coA reductase (NADPH), EC 1.2.1.76
   H+ + Nicotinamide adenine dinucleotide phosphate - reduced + Succinyl-CoA <-> Coenzyme A + Nicotinamide adenine dinucleotide phosphate + Succinic semialdehyde  (cytosol)
   Genes: WP_092864575.1

SUCC transport
1. Succinate transport via ABC system
   ATP [cytosol] + H2O [cytosol] + Succinate [extracellular space] -> ADP [cytosol] + H+ [cytosol] + Phosphate [cytosol] + Succinate [cytosol]
   Genes: WP_092859119.1

Lipopolysaccharide biosynthesis
1. DTDP-4-dehydrorhamnose reductase, EC 1.1.1.133
   DTDP-L-rhamnose + Nicotinamide adenine dinucleotide phosphate <-> DTDP-4-dehydro-6-deoxy-L-mannose + H+ + Nicotinamide adenine dinucleotide phosphate - reduced  (cytosol)
   Genes: WP_092859548.1

Cofactor and Prosthetic Group Metabolism
1. Hydrogen peroxide reductase (thioredoxin), EC 1.11.1.16
   Hydrogen peroxide + Reduced thioredoxin -> 2 H2O + Oxidized thioredoxin  (cytosol)
   Genes: (WP_092856713.1 and WP_092858447.1) or (WP_092858361.1 and WP_092858447.1) or (WP_092858447.1 and WP_092859716.1)

ATP-driven transport
1. L-threonine transport via ABC system
   ATP [cytosol] + H2O [cytosol] + L-Threonine [extracellular space] -> ADP [cytosol] + H+ [cytosol] + Phosphate [cytosol] + L-Threonine [cytosol]
   Genes: (WP_092856658.1 and WP_092857610.1 and WP_092858095.1 and WP_092861705.1 and WP_092862238.1) or (WP_092856662.1 and WP_092857835.1 and WP_092861697.1 and WP_092861705.1 and WP_092862236.1)

Thiamine metabolism
1. Thiaminase, EC 3.5.99.2
   H2O + Thiamin -> 4-Amino-5-hydroxymethyl-2-methylpyrimidine + 4-Methyl-5-(2-hydroxyethyl)-thiazole + H+  (cytosol)
   Genes: WP_092863896.1

Tryptophan metabolism
1. Tryptophan transaminase, EC 2.6.1.27
   2-Oxoglutarate + L-Tryptophan <-> L-Glutamate + Indolepyruvate  (cytosol)
   Genes: WP_092859058.1 or WP_092859241.1 or WP_092859306.1 or WP_092861903.1 or WP_092865403.1

UREA CYCLE
1. Urease, EC 3.5.1.5
   2 H+ + H2O + Urea -> CO2 + 2 Ammonium  (cytosol)
   Genes: (WP_092860136.1 and WP_092860137.1 and WP_092860139.1) or (WP_092860135.1 and WP_092860136.1 and WP_092860137.1 and WP_092860139.1 and WP_092860142.1 and WP_092860144.1 and WP_092860145.1)